Organism: Tepidimonas alkaliphilus. Proteins placed by automatic annotation (unreviewed entries).

Sub-pathway: GMP from XMP (L-Gln route)
Step 1 of 1: GMP synthase (glutamine-hydrolyzing) (EC 6.3.5.2). Genes: guaA_1 (Talka_00938, A0A554WAJ3)
  XMP + L-glutamine + ATP + H2O = GMP + L-glutamate + AMP + diphosphate + 2 H(+) [RHEA:11680]

Pathway: GMP biosynthesis (purine metabolism) in Tepidimonas alkaliphilus.
